Organism: Campylobacter jejuni sub jejuni NCTC 11168 ATCC 700819, genome GCF_000009085.1 (Campylobacterota); 10 of 11 orthologous groups of one pathway present.

- IlvA, Threonine deaminase (COG1171; EC 4.3.1.19): Cj0828c (YP_002344235.1, 403 aa)
  L-threonine = 2-oxobutanoate + NH4(+)
- IlvB, Acetolactate synthase large subunit (COG0028; EC 2.2.1.6): Cj0574 (YP_002344004.1, 566 aa)
  2 pyruvate + H(+) = (2S)-2-acetolactate + CO2
- IlvH, Acetolactate synthase small subunit (COG0440; EC 2.2.1.6): Cj0575 (YP_002344005.1, 154 aa)
  2 pyruvate + H(+) = (2S)-2-acetolactate + CO2
- IlvC, Ketol-acid reductoisomerase (COG0059; EC 1.1.1.86): Cj0632 (YP_002344061.1, 340 aa)
  (1) (2R)-2,3-dihydroxy-3-methylbutanoate + NADP(+) = (2S)-2-acetolactate + NADPH + H(+). (2) (2R,3R)-2,3-dihydroxy-3-methylpentanoate + NADP(+) = (S)-2-ethyl-2-hydroxy-3-oxobutanoate + NADPH + H(+)
- IlvD, Dihydroxyacid dehydratase (COG0129; EC 4.2.1.9): Cj0013 (YP_002343485.1, 558 aa)
  (2R)-2,3-dihydroxy-3-methylbutanoate = 3-methyl-2-oxobutanoate + H2O
- LeuA, Isopropylmalate synthase (COG0119; EC 2.3.3.13): Cj1719c (YP_002345085.1, 511 aa)
  3-methyl-2-oxobutanoate + acetyl-CoA + H2O = (2S)-2-isopropylmalate + CoA + H(+)
- LeuC, 3-isopropylmalate dehydratase large subunit (COG0065; EC 4.2.1.33): Cj1717c (YP_002345083.1, 470 aa)
  (2R,3S)-3-isopropylmalate = (2S)-2-isopropylmalate
- LeuD, 3-isopropylmalate dehydratase small subunit (COG0066; EC 4.2.1.33): Cj1716c (YP_002345082.1, 200 aa)
  (2R,3S)-3-isopropylmalate = (2S)-2-isopropylmalate
- IlvE, Branched-chain amino acid aminotransferase (COG0115; EC 2.6.1.42): Cj0269c (YP_002343711.1, 304 aa), Cj0862c (YP_002344269.1, 594 aa)
  L-leucine + 2-oxoglutarate = 4-methyl-2-oxopentanoate + L-glutamate
- AspB, Alanine aminotransferase (COG0436; EC 2.6.1.2): Cj0150c (YP_002343610.1, 400 aa), Cj0762c (YP_002344169.1, 389 aa)
  L-alanine + 2-oxoglutarate = pyruvate + L-glutamate
Not found in this genome: TyrB (COG1448)

Pathway or system: Isoleucine, leucine, valine biosynthesis.
